Carnitine biosynthesis in Papilio machaon

Class: Amine and polyamine biosynthesis. Proteins placed by automatic annotation (unreviewed entries).

Other members. Genes: RR48_04976 (A0A0N1PFB6), RR48_06345 (A0A194R3Y5)
